One subsystem of EMBL GEMs Dermatophilus congolensis DSM 44180 NBRC 105199, a genome-scale metabolic model of Dermatophilus congolensis DSM 44180 NBRC 105199: 5 reactions and 3 genes.
The model file names no subsystems; reactions are grouped by the subsystem or pathway that their identifiers have in BiGG, VMH, KEGG or MetaCyc, so a group may be only a fragment of its pathway.

reaction | equation | compartment | EC | gene rule | PMID
Arginase | L-Arginine + H2O -> Urea + L Ornithine | cytosol | 3.5.3.1 | - | -
Ornithine transaminase | 2-Oxoglutarate + L Ornithine -> L-Glutamate + L-Glutamate 5-semialdehyde | cytosol | 2.6.1.13 | rocD | -
Ornithine transacetylase | N2-Acetyl-L-ornithine + L-Glutamate <-> N-Acetyl-L-glutamate + L Ornithine | cytosol | 2.3.1.35 | - | -
Gamma glutamyltransferase | Reduced glutathione + H2O <-> Cys-Gly + L-Glutamate | extracellular space | 3.4.19, 3.4.19.13 | ggt | -
Imidazolonepropionase | H2O + 4-Imidazolone-5-propanoate -> N-Formimidoyl-L-glutamate | cytosol | 3.5.2, 3.5.2.7 | hutI | -

Genes: ggt, hutI, rocD

Subsystem: Amino acids and related molecules